Selenocysteinyl-tRNA(Sec) biosynthesis in Corynebacterium qintianiae

Class: Aminoacyl-tRNA biosynthesis. Proteins placed by automatic annotation (unreviewed entries).

Sub-pathway: L-seryl-tRNA(Sec) from L-serine and tRNA(Sec)
Step 1 of 1: serine--tRNA ligase (EC 6.1.1.11). Genes: serS (G7Y29_10020, A0A7T0KLX4)
  tRNA(Ser) + L-serine + ATP = L-seryl-tRNA(Ser) + AMP + diphosphate + H(+) [RHEA:12292]
  tRNA(Sec) + L-serine + ATP = L-seryl-tRNA(Sec) + AMP + diphosphate + H(+) [RHEA:42580]
